S-adenosyl-L-methionine biosynthesis in Mycobacterium ostraviense

Class: Amino-acid biosynthesis. Proteins placed by automatic annotation (unreviewed entries).

Sub-pathway: S-adenosyl-L-methionine from L-methionine
Step 1 of 1: methionine adenosyltransferase (EC 2.5.1.6). Genes: metK (A4G28_24620, A0A163YSM1)
  L-methionine + ATP + H2O = S-adenosyl-L-methionine + phosphate + diphosphate [RHEA:21080]
